A KEGG organism pathway
Organism: Pseudopedobacter saltans (Prokaryotes > Bacteria > Bacteroidota > Pseudopedobacter)
Derived from the reference map by orthology, which does not show that the pathway is active here.

Reaction sequence 1
1) L-Aspartate => 4-Phospho-L-aspartate. ATP + L-Aspartate <=> ADP + 4-Phospho-L-aspartate (R00480, EC 2.7.2.4). Catalysed by aspartate kinase: Pedsa_1481, Pedsa_0917; bifunctional aspartokinase / homoserine dehydrogenase 1: Pedsa_3397.
2) 4-Phospho-L-aspartate => L-Aspartate 4-semialdehyde. L-Aspartate 4-semialdehyde + Orthophosphate + NADP+ <=> 4-Phospho-L-aspartate + NADPH + H+ (R02291, EC 1.2.1.11). Catalysed by aspartate-semialdehyde dehydrogenase: Pedsa_3832.
3) L-Aspartate 4-semialdehyde <=> L-Homoserine. L-Homoserine + NAD+ <=> L-Aspartate 4-semialdehyde + NADH + H+ (R01773, EC 1.1.1.3). Catalysed by homoserine dehydrogenase: Pedsa_1157; bifunctional aspartokinase / homoserine dehydrogenase 1: Pedsa_3397. Alternatively: L-Homoserine + NADP+ <=> L-Aspartate 4-semialdehyde + NADPH + H+ (R01775, EC 1.1.1.3). Catalysed by homoserine dehydrogenase: Pedsa_1157; bifunctional aspartokinase / homoserine dehydrogenase 1: Pedsa_3397.
4) L-Homoserine => O-Phospho-L-homoserine. ATP + L-Homoserine <=> ADP + O-Phospho-L-homoserine (R01771, EC 2.7.1.39). Catalysed by homoserine kinase: Pedsa_3398.
5) O-Phospho-L-homoserine => L-Threonine. O-Phospho-L-homoserine + H2O <=> L-Threonine + Orthophosphate (R01466, EC 4.2.3.1). Catalysed by threonine synthase: Pedsa_3401.

Reaction sequence 2
1) Glycine + Lipoylprotein <=> [Protein]-S8-aminomethyldihydrolipoyllysine + CO2 (R03425, EC 1.4.4.2). Catalysed by glycine cleavage system P protein (glycine dehydrogenase): Pedsa_2373.
2) [Protein]-S8-aminomethyldihydrolipoyllysine + Tetrahydrofolate <=> Dihydrolipoylprotein + 5,10-Methylenetetrahydrofolate + Ammonia (R04125, EC 2.1.2.10). Catalysed by glycine cleavage system T protein (aminomethyltransferase): Pedsa_3384.
3) Dihydrolipoylprotein => Lipoylprotein. Dihydrolipoylprotein + NAD+ <=> Lipoylprotein + NADH + H+ (R03815, EC 1.8.1.4). Catalysed by dihydrolipoyl dehydrogenase: Pedsa_0439, Pedsa_2463.
4) From the substrate of step 2: Glycine + Tetrahydrofolate => Ammonia + 5,10-Methylenetetrahydrofolate. Glycine + Tetrahydrofolate + NAD+ <=> 5,10-Methylenetetrahydrofolate + Ammonia + CO2 + NADH + H+ (R01221, EC 1.4.1.27). Catalysed by glycine cleavage system P protein (glycine dehydrogenase): Pedsa_2373; dihydrolipoyl dehydrogenase: Pedsa_0439, Pedsa_2463; glycine cleavage system T protein (aminomethyltransferase): Pedsa_3384; glycine cleavage system H protein: Pedsa_3278.

Reaction sequence 3 (genes listed for only part of it)
1) 3-Phospho-D-glycerate <=> 3-Phosphonooxypyruvate. 3-Phospho-D-glycerate + NAD+ <=> 3-Phosphonooxypyruvate + NADH + H+ (R01513, EC 1.1.1.95). Catalysed by D-3-phosphoglycerate dehydrogenase / 2-oxoglutarate reductase: Pedsa_1001, Pedsa_3301, Pedsa_3565.
2) 3-Phosphonooxypyruvate <=> O-Phospho-L-serine. O-Phospho-L-serine + 2-Oxoglutarate <=> 3-Phosphonooxypyruvate + L-Glutamate (R04173, EC 2.6.1.52). Catalysed by phosphoserine aminotransferase: Pedsa_1000.
3) O-Phospho-L-serine => L-Serine. Reaction R00582. No gene is listed for this step.

Further reactions
* Glycine <=> L-Serine. 5,10-Methylenetetrahydrofolate + Glycine + H2O <=> Tetrahydrofolate + L-Serine (R00945, EC 2.1.2.1). Catalysed by glycine hydroxymethyltransferase: Pedsa_3259.
* L-Serine => Pyruvate. L-Serine <=> Pyruvate + Ammonia (R00220, EC 4.3.1.17, 4.3.1.19). Catalysed by L-serine dehydratase: Pedsa_0661; threonine dehydratase: Pedsa_2360.
* Glycine <=> L-2-Amino-3-oxobutanoic acid. Acetyl-CoA + Glycine <=> CoA + L-2-Amino-3-oxobutanoic acid (R00371, EC 2.3.1.29). Catalysed by glycine C-acetyltransferase: Pedsa_0139.
* L-Threonine => 2-Oxobutanoate. L-Threonine <=> 2-Oxobutanoate + Ammonia (R00996, EC 4.3.1.19). Catalysed by threonine dehydratase: Pedsa_2360.
* L-Serine => Phosphatidylserine. CDP-diacylglycerol + L-Serine <=> CMP + Phosphatidylserine (R01800, EC 2.7.8.8). Catalysed by CDP-diacylglycerol---serine O-phosphatidyltransferase: Pedsa_2101.
* L-Serine => L-Tryptophan. L-Serine + Indoleglycerol phosphate <=> L-Tryptophan + D-Glyceraldehyde 3-phosphate + H2O (R02722, EC 4.2.1.20). Catalysed by tryptophan synthase alpha chain: Pedsa_1395; tryptophan synthase beta chain: Pedsa_0536, Pedsa_1396.
* D-Glycerate => 2-Phospho-D-glycerate. D-Glycerate + ATP <=> 2-Phospho-D-glycerate + ADP (R08572, EC 2.7.1.165). Catalysed by glycerate 2-kinase: Pedsa_3812.
* 2-Phospho-D-glycerate <=> 3-Phospho-D-glycerate (R01518, EC 5.4.2.11, 5.4.2.12). Catalysed by 2,3-bisphosphoglycerate-dependent phosphoglycerate mutase: Pedsa_1771; 2,3-bisphosphoglycerate-independent phosphoglycerate mutase: Pedsa_2036.

This pathway is Glycine, serine and threonine metabolism - Pseudopedobacter saltans.
KEGG pathway psn00260
Class: Metabolism > Amino acid metabolism

Serine is derived from 3-phospho-D-glycerate, an intermediate of glycolysis, and glycine is derived from serine. Threonine is an essential amino acid, which animals cannot synthesize. In bacteria and plants, threonine is derived from aspartate.

Modules complete in this genome
* Threonine biosynthesis, aspartate => homoserine => threonine (M00018)
* Glycine cleavage system (M00621)
